Pathway: Starch and sucrose metabolism - Bdellovibrio bacteriovorus Tiberius
KEGG pathway bbat00500
Organism: Bdellovibrio bacteriovorus Tiberius (Prokaryotes > Bacteria > Bdellovibrionota > Bdellovibrio)
The steps and any description are KEGG's general ones. This genome's genes are matched to them by orthology.
Class: Metabolism > Carbohydrate metabolism

## Reactions
* D-Glucose 1-phosphate => UDP-glucose. UTP + D-Glucose 1-phosphate <=> Diphosphate + UDP-glucose (R00289, EC 2.7.7.9). Catalysed by UTP--glucose-1-phosphate uridylyltransferase: galF (Bdt_3653).
* Starch => D-Glucose 1-phosphate. Starch + Orthophosphate <=> Amylose + D-Glucose 1-phosphate (R02111, EC 2.4.1.1). Catalysed by pullulanase: amyX (Bdt_1217).
* D-Glucose 1-phosphate <=> D-Glucose 6-phosphate (R08639, EC 5.4.2.2). Catalysed by phosphomannomutase / phosphoglucomutase: pmm (Bdt_0014).
* D-Glucose => D-Glucose 6-phosphate. ATP + D-Glucose <=> ADP + D-Glucose 6-phosphate (R00299, EC 2.7.1.2). Catalysed by glucokinase: glk (Bdt_1212).
* D-Glucose 6-phosphate <=> D-Fructose 6-phosphate (R00771, EC 5.3.1.9). Catalysed by glucose-6-phosphate isomerase: pgi (Bdt_0707).
* Starch <=> Dextrin + Maltose (R02112, EC 3.2.1.1). Catalysed by alpha-amylase: amy (Bdt_1213).
* Maltose => D-Glucose. Maltose + H2O <=> 2 D-Glucose (R00028, EC 3.2.1.20). Catalysed by alpha-glucosidase: malA (Bdt_2232).
* Maltodextrin => Maltose. Maltodextrin + H2O <=> Maltose (R11262, EC 3.2.1.1). Catalysed by alpha-amylase: amy.
* Sucrose => D-Glucose + D-Fructose. Sucrose + H2O <=> D-Fructose + D-Glucose (R00801, EC 3.2.1.20). Catalysed by alpha-glucosidase: malA.
